EMBL GEMs Roseivivax lentus DSM 29430: Tyrosine, Tryptophan, and Phenylalanine Metabolism
Organism: Roseivivax lentus DSM 29430
19 reactions and 25 genes.
The model file names no subsystems; reactions are grouped by the subsystem or pathway that their identifiers have in BiGG, VMH, KEGG or MetaCyc, so a group may be only a fragment of its pathway.

1. 3-deoxy-D-arabino-heptulosonate 7-phosphate synthetase (DDPA), EC 2.5.1.54
   D-Erythrose 4-phosphate + H2O + Phosphoenolpyruvate => 2-Dehydro-3-deoxy-D-arabino-heptonate 7-phosphate + Phosphate  (cytosol)
   Genes: WP_076450809.1

2. 3-dehydroquinate synthase (DHQS), EC 4.2.3.4
   2-Dehydro-3-deoxy-D-arabino-heptonate 7-phosphate => 3-Dehydroquinate + Phosphate  (cytosol)
   Genes: WP_076446921.1

3. 3-dehydroquinate dehydratase, irreversible (DHQTi), EC 4.2.1.10
   3-Dehydroquinate => 3-Dehydroshikimate + H2O  (cytosol)
   Genes: WP_076445264.1

4. Shikimate dehydrogenase (SHK3Dr), EC 1.1.1.282
   3-Dehydroshikimate + H+ + NADPH <=> NADP+ + Shikimate  (cytosol)
   Genes: WP_076443964.1

5. Shikimate kinase (SHKK), EC 2.7.1.71
   ATP + Shikimate => ADP + H+ + Shikimate 5-phosphate  (cytosol)
   Genes: WP_076446919.1

6. 3-phosphoshikimate 1-carboxyvinyltransferase (PSCVT), EC 2.5.1.19
   Phosphoenolpyruvate + Shikimate 5-phosphate <=> 5-O-(1-Carboxyvinyl)-3-phosphoshikimate + Phosphate  (cytosol)
   Genes: WP_076445877.1

7. Chorismate synthase (CHORS), EC 4.2.3.5
   5-O-(1-Carboxyvinyl)-3-phosphoshikimate => Chorismate + Phosphate  (cytosol)
   Genes: WP_076448709.1

8. Anthranilate synthase (ANS), EC 4.1.3.27
   Chorismate + L-Glutamine => Anthranilate + L-Glutamate + H+ + Pyruvate  (cytosol)
   Genes: WP_076449208.1 or (WP_076446824.1 and WP_076448106.1)

9. Anthranilate phosphoribosyltransferase (ANPRT), EC 2.4.2.18
   Anthranilate + 5-Phospho-alpha-D-ribose 1-diphosphate => Diphosphate + N-(5-Phospho-D-ribosyl)anthranilate  (cytosol)
   Genes: WP_076446822.1

10. Phosphoribosylanthranilate isomerase (irreversible) (PRAIi), EC 5.3.1.24
   N-(5-Phospho-D-ribosyl)anthranilate => 1-(2-Carboxyphenylamino)-1-deoxy-D-ribulose 5-phosphate  (cytosol)
   Genes: WP_076445893.1

11. Indole-3-glycerol-phosphate synthase (IGPS), EC 4.1.1.48
   1-(2-Carboxyphenylamino)-1-deoxy-D-ribulose 5-phosphate + H+ => C'-(3-Indolyl)-glycerol 3-phosphate + CO2 + H2O  (cytosol)
   Genes: WP_076447131.1

12. Tryptophan synthase (indoleglycerol phosphate) (TRPS1), EC 4.2.1.20
   C'-(3-Indolyl)-glycerol 3-phosphate + L-Serine => Glyceraldehyde 3-phosphate + H2O + L-Tryptophan  (cytosol)
   Genes: WP_076450326.1 and WP_076450331.1

13. Tryptophan synthase (indoleglycerol phosphate) (TRPS3), EC 4.2.1.20
   C'-(3-Indolyl)-glycerol 3-phosphate => Glyceraldehyde 3-phosphate + Indole  (cytosol)
   Genes: WP_076450331.1

14. Tryptophan synthase (indole) (TRPS2), EC 4.2.1.20
   Indole + L-Serine => H2O + L-Tryptophan  (cytosol)
   Genes: WP_076450326.1

15. Phenylalanine transaminase (PHETA1), EC 2.6.1.9
   2-Oxoglutarate + L-Phenylalanine <=> L-Glutamate + Phenylpyruvate  (cytosol)
   Genes: WP_076444129.1 or WP_076444404.1 or WP_076444685.1 or WP_076445028.1 or WP_076445486.1 or WP_076450502.1 or WP_083950587.1

16. Tyrosine transaminase (TYRTA), EC 2.6.1.1, 2.6.1.5, 2.6.1.57
   2-Oxoglutarate + L-Tyrosine <=> 3-(4-Hydroxyphenyl)pyruvate + L-Glutamate  (cytosol)
   Genes: WP_076444129.1 or WP_076444685.1 or WP_076450502.1 or WP_083950587.1

17. Chorismate mutase (CHORM), EC 5.4.99.5
   Chorismate => Prephenate  (cytosol)
   Genes: WP_076443795.1 or WP_076447265.1

18. Prephenate dehydrogenase (PPND), EC 1.3.1.12
   NAD+ + Prephenate => 3-(4-Hydroxyphenyl)pyruvate + CO2 + NADH  (cytosol)
   Genes: WP_076443795.1 or WP_076444131.1 or WP_076445877.1

19. Prephenate dehydratase (PPNDH), EC 4.2.1.91
   H+ + Prephenate => CO2 + H2O + Phenylpyruvate  (cytosol)
   Genes: WP_076447265.1